Protein modification > phosphorylation > TKL protein kinase superfamily > protein kinase (LysM)
Petunia axillaris, MapMan bin assignment (PLAZA 5.0)

Identifier: 18.4.1.21
Parent bin: Protein modification > phosphorylation > TKL protein kinase superfamily

Genes assigned to this bin (12):
Peaxi162Scf00013g00053, Peaxi162Scf00019g00153, Peaxi162Scf00029g00171, Peaxi162Scf00038g01033, Peaxi162Scf00064g00036, Peaxi162Scf00178g00310, Peaxi162Scf00420g00445, Peaxi162Scf00535g00125, Peaxi162Scf00858g00023, Peaxi162Scf00921g00021, Peaxi162Scf00948g00026, Peaxi162Scf01416g00014
